# Solute transport > carrier-mediated transport > IT superfamily

Organism: Aegilops tauschii
Source: MapMan bin assignment (PLAZA 5.0)

Solute transport > carrier-mediated transport > IT superfamily > DASS family (5):
- AET3Gv20416300
- AET7Gv20600600
- AET7Gv20695500
- AET5Gv20252100
- AET5Gv20618100

Solute transport > carrier-mediated transport > IT superfamily > putative silicon efflux transporter (LSI2) (5):
AET1Gv20366700, AET1Gv20527200, AET4Gv20745800, AET4Gv20833000, AET6Gv20972600

Solute transport > carrier-mediated transport > IT superfamily > proton:sodium cation antiporter (NHD) (1):
AET5Gv20404800

Solute transport > carrier-mediated transport > IT superfamily > phosphate transporter (PHO) (3):
AET6Gv20931300, AET7Gv20571800, AET6Gv20932200

Identifier: 24.2.7
Parent bin: Solute transport > carrier-mediated transport
Child terms with annotated genes: Solute transport > carrier-mediated transport > IT superfamily > DASS family (5); Solute transport > carrier-mediated transport > IT superfamily > putative silicon efflux transporter (LSI2) (5); Solute transport > carrier-mediated transport > IT superfamily > proton:sodium cation antiporter (NHD) (1); Solute transport > carrier-mediated transport > IT superfamily > phosphate transporter (PHO) (3)
